Organism: Aphelocoma coerulescens. Proteins placed by automatic annotation (unreviewed entries).

Member: cholesterol monooxygenase (side-chain-cleaving) (EC 1.14.15.6). Genes: Cyp11a1_0 (APHCOE_R10060, A0A7K7CH13), Cyp11a1_1 (APHCOE_R16224, A0A7K7CHI7)
  6 reduced [adrenodoxin] + cholesterol + 3 O2 + 6 H(+) = 4-methylpentanal + pregnenolone + 6 oxidized [adrenodoxin] + 4 H2O [RHEA:35739]

Pathway: C21-steroid hormone metabolism (lipid metabolism) in Aphelocoma coerulescens.
